AGORA2 Stenotrophomonas rhizophila PCA13: Vitamin B2 metabolism
Organism: Stenotrophomonas rhizophila PCA13
13 reactions and 12 genes.

- D-ribulose 5-phosphate(2-) -> 3,4-dihydroxy-2-butanone 4-phosphate + Formate + H+ in the cytosol. 3,4-Dihydroxy-2-butanone-4-phosphate synthase (EC 4.1.99.12), encoded by (g.245260.CDS.3222 or g.245260.CDS.402) and (g.245260.CDS.402 or g.245260.CDS.438 or g.245260.CDS.3222).
- 4-(1-D-Ribitylamino)-5-aminouracil + 3,4-dihydroxy-2-butanone 4-phosphate -> 6,7-Dimethyl-8-(1-D-ribityl)lumazine + 2 H2O + phosphate in the cytosol. riboflavin synthase (EC 2.5.1.9), encoded by g.245260.CDS.3124.
- 2 6,7-Dimethyl-8-(1-D-ribityl)lumazine -> 4-(1-D-Ribitylamino)-5-aminouracil + Riboflavin in the cytosol. riboflavin synthase (EC 2.5.1.9), encoded by g.245260.CDS.3663.
- ATP + Riboflavin -> ADP + FMN + H+ in the cytosol. Riboflavin Kinase (EC 2.7.1.26), encoded by g.245260.CDS.2631 and g.245260.CDS.2631.
- ATP + FMN + H+ -> FAD + Diphosphate in the cytosol. FMN Adenylyltransferase (EC 2.7.7.2), encoded by g.245260.CDS.2631 and g.245260.CDS.2631.
- FMN + H+ + NADH -> Reduced FMN + NAD+ in the cytosol. FMN reductase (EC 1.5.1.29), encoded by g.245260.CDS.2461.
- 4 Fe2+ + 4 H+ + O2 -> 4 Fe3+ + 2 H2O in the cytosol. Ferroxidase (EC 1.16.3.1), encoded by g.245260.CDS.86.
- GTP + 3 H2O -> 2,5-Diamino-6-hydroxy-4-(5-phosphoribosylamino)-pyrimidine + Formate + 2 H+ + Diphosphate in the cytosol. GTP cyclohydrolase II (EC 3.5.4.25), encoded by g.245260.CDS.3222 or g.245260.CDS.402 or g.245260.CDS.438.
- 2,5-Diamino-6-hydroxy-4-(5-phosphoribosylamino)-pyrimidine + H2O + H+ -> 5-Amino-6-(5-phosphoribosylamino)uracil + Ammonium in the cytosol. diaminohydroxyphosphoribosylaminopyrimidine deaminase (EC 3.5.4.26), encoded by g.245260.CDS.3574 and g.245260.CDS.3574.
- 5-Amino-6-(5-phosphoribosylamino)uracil + H+ + NADPH -> 5-Amino-6-(5-phosphoribitylamino)uracil + NADP+ in the cytosol. 5-amino-6-(5-phosphoribosylamino)uracil reductase (EC 1.1.1.193), encoded by g.245260.CDS.3574 or g.245260.CDS.3574.
- 5-Amino-6-(5-phosphoribitylamino)uracil + H2O -> 4-(1-D-Ribitylamino)-5-aminouracil + phosphate in the cytosol. pyrimidine phosphatase (EC 3.1.3.-), no gene assigned.
- ATP + GTP -> AMP + Guanosine 3-diphosphate 5-triphosphate + H+ in the cytosol. GTP diphosphokinase (EC 2.7.6.5), encoded by g.245260.CDS.250 or g.245260.CDS.187.
- H2O + NMN -> phosphate + N-Ribosylnicotinamide in the cytosol. 5-Nucleotidase (dTMP) (EC 3.1.3.35, 3.1.3.5, 3.1.3.89), encoded by g.245260.CDS.1659.

Genes: g.245260.CDS.3574, g.245260.CDS.3222, g.245260.CDS.402, g.245260.CDS.438, g.245260.CDS.86, g.245260.CDS.2631, g.245260.CDS.2461, g.245260.CDS.250, g.245260.CDS.187, g.245260.CDS.1659, g.245260.CDS.3124, g.245260.CDS.3663